93222.14 (emmamglass/ProbioticsAndWomensHealth): Thiamine metabolism
Organism: Pandoraea sputorum
9 reactions and 12 genes.
The model file names no subsystems; reactions are grouped by the subsystem or pathway that their identifiers have in BiGG, VMH, KEGG or MetaCyc, so a group may be only a fragment of its pathway.
The model names genes by KEGG entries, such as pspu:NA29_12170. These are probably homologs, not this organism's own genes.

- Pyruvate + H+ + Glyceraldehyde3-phosphate => 1-deoxy-D-xylulose5-phosphate + CO2 in the cytosol. 1-Deoxy-D-Xylulose-5-Phosphate Synthase (EC 2.2.1.7), encoded by pspu:NA29_12170 or pspu:NA29_21005.
- Toxopyrimidine + ATP <=> ADP + H+ + 4-Amino-5-phosphomethyl-2-methylpyrimidine in the cytosol. Hydroxymethylpyrimidine Kinase (Phosphorylating) (EC 2.7.1.49), encoded by pdt:Prede_1751 or pspu:NA29_17510 or pspu:NA29_00595.
- 4-Amino-5-phosphomethyl-2-methylpyrimidine + ATP <=> 4-Amino-2-methyl-5-diphosphomethylpyrimidine + ADP in the cytosol. Hydroxymethylpyrimidine Phosphokinase (EC 2.7.4.7), encoded by pdt:Prede_1751 or pspu:NA29_17510 or pspu:NA29_00595.
- 4-Methyl-5--2-phosphoethyl-thiazole + H+ + 4-Amino-2-methyl-5-diphosphomethylpyrimidine <=> PPi + Thiamine phosphate in the cytosol. Tmp-Ppase (EC 2.5.1.3), encoded by btei:WS51_02690 or pspu:NA29_25740.
- Thiamine phosphate + H2O => Thiamin + Phosphate + H+ in the cytosol. Rxnqt-4191.D (EC 3.1.3.-, 3.1.3.100, 3.1.3.2), encoded by pspu:NA29_19840 or psuu:Psuf_007680.
- H2O + TPP <=> Phosphate + H+ + Thiamine phosphate in the cytosol. Thiamin Diphosphate Phosphohydrolase (EC 3.6.1.15), encoded by pspu:NA29_19840 or psuu:Psuf_007680.
- ATP + Thiamine phosphate => ADP + TPP in the cytosol. ATP:thiamin-phosphate phosphotransferase (EC 2.7.4.16), encoded by pspu:NA29_01060.
- Glycine => Iminoglycine + 2 H+ in the cytosol. glycine oxidase (EC 1.4.3.19), encoded by pspu:NA29_02480.
- 4-Methyl-5--2-hydroxyethyl-thiazole + ATP <=> ADP + H+ + 4-Methyl-5--2-phosphoethyl-thiazole in the cytosol. Hydroxyethylthiazole Kinase (EC 2.7.1.50), encoded by bmet:BMMGA3_07545.